One subsystem of EMBL GEMs Singulisphaera acidiphila DSM 18658, a genome-scale metabolic model of Singulisphaera acidiphila DSM 18658: 10 reactions and 6 genes.
The model file names no subsystems; reactions are grouped by the subsystem or pathway that their identifiers have in BiGG, VMH, KEGG or MetaCyc, so a group may be only a fragment of its pathway.

reaction | equation | compartment | EC | gene rule | PMID
Aldehyde dehydrogenase  propanal  NAD | H2O + NAD+ + Propanal => 2 H+ + NADH + Propionate (n-C3:0) | cytosol | - | WP_015249427.1 | -
Aldehyde dehydrogenase  aminoacetaldehyde  NAD | H2O + NAD+ + Aminoacetaldehyde => Glycine + H+ + NADH | cytosol | - | WP_015249427.1 | -
Aldehyde dehydrogenase  hexanal  NAD | H2O + NAD+ + Hexanal => 2 H+ + Hexanoate (n-C6:0) + NADH | cytosol | 1.2.1.3, 1.2.1.36, 1.2.1.48 | WP_015249427.1 | -
FORAMD | H2O + Formamide => Formate + Ammonium | cytosol | 3.5.1.49 | WP_015249525.1 | -
Galactarate dehydratase | D Galactarate => H2O + 5 Dehydro 4 deoxy D glucarate | cytosol | 4.2.1.42 | WP_015246640.1 | -
5 dehydro 4 deoxyglucarate aldolase | 5 Dehydro 4 deoxy D glucarate => Pyruvate + 2 Hydroxy 3 oxopropanoate | cytosol | 4.1.2.20 | - | -
2 hydroxy 3 oxopropionate reductase  NAD | (R)-Glycerate + NAD+ <=> H+ + NADH + 2 Hydroxy 3 oxopropanoate | cytosol | 1.1.1, 1.1.1.60 | WP_015248892.1 | -
Inositol catabolic reactions  lumped | ATP + 2-Inosose => ADP + Dihydroxyacetone phosphate + 2 H+ + Malonate semialdehyde | cytosol | - | - | -
B phosphoglucomutase | Beta D glucose 6 phosphate <=> Beta D Glucose 1 phosphate | cytosol | 5.4.2.6 | WP_015246154.1 | -
Tartrate decarboxylase | H+ + L-tartrate => CO2 + (R)-Glycerate | cytosol | 4.1.1.73 | WP_015249838.1 | -

Subsystem: Carbohydrates and related molecules